Organism: Quercus lobata
Source: MapMan bin assignment (PLAZA 5.0)

Genes assigned to this bin (8):
ATG8F, LOC115969859, QL06p013856, QL93p1872_0023, QL08p033000, QL04p038882, LOC115993084, QL07p008208

MapMan bin: Protein homeostasis > autophagy > phagophore expansion > ATG8-phosphatidylethanolamine conjugation system > ubiquitin-fold protein (ATG8)
Identifier: 19.3.3.4.1
Parent bin: Protein homeostasis > autophagy > phagophore expansion > ATG8-phosphatidylethanolamine conjugation system
